Protein biosynthesis > organelle machinery > mitochondrial ribosome > small ribosomal subunit proteome > component mtRPS15
Oryza alta, MapMan bin assignment (PLAZA 5.0)

Identifier: 17.7.1.2.13
Parent bin: Protein biosynthesis > organelle machinery > mitochondrial ribosome > small ribosomal subunit proteome

Genes assigned to this bin (3):
- GWHGAZTO072911
- GWHGAZTO021307
- GWHGAZTO037162
